Organism: Homo sapiens

Components:
1. ZNF195 (Zinc finger protein 195, UniProt O14628)
2. ASB4 (Ankyrin repeat and SOCS box protein 4, UniProt Q9Y574)

hu.MAP: huMAP3_06322.1
Evidence: machine learning method evidence used in automatic assertion (ECO:0008004)

Complex: Predicted complex ASB4-ZNF195
Complex Portal accession: CPX-15216